Chorismate biosynthesis in Azospirillum cavernae

Class: Metabolic intermediate biosynthesis. Proteins placed by automatic annotation (unreviewed entries).

Sub-pathway: chorismate from D-erythrose 4-phosphate and phosphoenolpyruvate
Step 2 of 7: 3-dehydroquinate synthase (EC 4.2.3.4). Genes: aroB (D3877_09760, A0A418W408)
  7-phospho-2-dehydro-3-deoxy-D-arabino-heptonate = 3-dehydroquinate + phosphate [RHEA:21968]
Step 3 of 7: 3-dehydroquinate dehydratase (EC 4.2.1.10). Genes: aroQ (D3877_25025, A0A418VQ15), aroQ (D3877_06545, A0A418W2G7)
  3-dehydroquinate = 3-dehydroshikimate + H2O [RHEA:21096]
Step 4 of 7: shikimate dehydrogenase (NADP(+)) (EC 1.1.1.25). Genes: aroE (D3877_25035, A0A418VQ19), aroE (D3877_15035, A0A418VWF4)
  shikimate + NADP(+) = 3-dehydroshikimate + NADPH + H(+) [RHEA:17737]
Step 5 of 7: shikimate kinase (EC 2.7.1.71). Genes: aroK (D3877_09755, A0A418W5F5)
  shikimate + ATP = 3-phosphoshikimate + ADP + H(+) [RHEA:13121]
Step 6 of 7: 3-phosphoshikimate 1-carboxyvinyltransferase (EC 2.5.1.19). Genes: aroA (D3877_09600, A0A418W448)
  3-phosphoshikimate + phosphoenolpyruvate = 5-O-(1-carboxyvinyl)-3-phosphoshikimate + phosphate [RHEA:21256]
Step 7 of 7: chorismate synthase (EC 4.2.3.5). Genes: aroC (D3877_06315, A0A418W5A5)
  5-O-(1-carboxyvinyl)-3-phosphoshikimate = chorismate + phosphate [RHEA:21020]
